A KEGG organism pathway
Organism: Yimella sp. cx-51 (Prokaryotes > Bacteria > Actinomycetota > Yimella)
The steps and any description are KEGG's general ones. This genome's genes are matched to them by orthology.

Reaction sequence 1 (genes listed for only part of it)
1. Chorismate <=> Isochorismate (R01717, EC 5.4.4.2). Catalysed by menaquinone-specific isochorismate synthase: J5M86_02615.
2. Isochorismate => 2-Succinyl-5-enolpyruvyl-6-hydroxy-3-cyclohexene-1-carboxylate. Isochorismate + 2-Oxoglutarate <=> 2-Succinyl-5-enolpyruvyl-6-hydroxy-3-cyclohexene-1-carboxylate + CO2 (R08165, EC 2.2.1.9). Catalysed by 2-succinyl-5-enolpyruvyl-6-hydroxy-3-cyclohexene-1-carboxylate synthase: menD (J5M86_02595).
3. 2-Succinyl-5-enolpyruvyl-6-hydroxy-3-cyclohexene-1-carboxylate => (1R,6R)-6-Hydroxy-2-succinylcyclohexa-2,4-diene-1-carboxylate. Reaction R08166. No gene is listed for this step.
4. (1R,6R)-6-Hydroxy-2-succinylcyclohexa-2,4-diene-1-carboxylate => 2-Succinylbenzoate. 2-Succinylbenzoate + H2O <=> (1R,6R)-6-Hydroxy-2-succinylcyclohexa-2,4-diene-1-carboxylate (R04031, EC 4.2.1.113). Catalysed by o-succinylbenzoate synthase: J5M86_02475.
5. 2-Succinylbenzoate => 2-Succinylbenzoyl-CoA. ATP + 2-Succinylbenzoate + CoA <=> AMP + Diphosphate + 2-Succinylbenzoyl-CoA (R04030, EC 6.2.1.26). Catalysed by o-succinylbenzoate---CoA ligase: menE (J5M86_02455).
6. 2-Succinylbenzoyl-CoA <=> 1,4-Dihydroxy-2-naphthoyl-CoA. 2-Succinylbenzoyl-CoA <=> 1,4-Dihydroxy-2-naphthoyl-CoA + H2O (R07263, EC 4.1.3.36). Catalysed by naphthoate synthase: J5M86_02485.
7. 1,4-Dihydroxy-2-naphthoyl-CoA => 1,4-Dihydroxy-2-naphthoate. Reaction R07262. No gene is listed for this step.
8. 1,4-Dihydroxy-2-naphthoate + all-trans-Polyprenyl diphosphate => Demethylmenaquinol. all-trans-Polyprenyl diphosphate + 1,4-Dihydroxy-2-naphthoate <=> Demethylmenaquinol + Diphosphate + CO2 (R10757, EC 2.5.1.74). Catalysed by 1,4-dihydroxy-2-naphthoate polyprenyltransferase: J5M86_02450.
9. Demethylmenaquinol => Menaquinol. Demethylmenaquinol + S-Adenosyl-L-methionine <=> Menaquinol + S-Adenosyl-L-homocysteine (R09736, EC 2.1.1.163). Catalysed by demethylmenaquinone methyltransferase / 2-methoxy-6-polyprenyl-1,4-benzoquinol methylase: J5M86_02620.

Further reactions
* 2-Methoxy-6-all-trans-polyprenyl-1,4-benzoquinol => 5-Methoxy-2-methyl-3-(all-trans-polyprenyl)benzene-1,4-diol. S-Adenosyl-L-methionine + 2-Methoxy-6-all-trans-polyprenyl-1,4-benzoquinol <=> S-Adenosyl-L-homocysteine + 5-Methoxy-2-methyl-3-(all-trans-polyprenyl)benzene-1,4-diol (R09737, EC 2.1.1.201). Catalysed by demethylmenaquinone methyltransferase / 2-methoxy-6-polyprenyl-1,4-benzoquinol methylase: J5M86_02620.
* 3-(4-Hydroxyphenyl)pyruvate => Homogentisate. 3-(4-Hydroxyphenyl)pyruvate + Oxygen <=> Homogentisate + CO2 (R02521, EC 1.13.11.27). Catalysed by 4-hydroxyphenylpyruvate dioxygenase: hppD (J5M86_04710).
* 2-Polyprenyl-6-methoxy-1,4-benzoquinone + S-Adenosyl-L-methionine <=> 2-Polyprenyl-3-methyl-6-methoxy-1,4-benzoquinone + S-Adenosyl-L-homocysteine (R08774). Catalysed by demethylmenaquinone methyltransferase / 2-methoxy-6-polyprenyl-1,4-benzoquinol methylase: J5M86_02620.

This pathway is Ubiquinone and other terpenoid-quinone biosynthesis - Yimella sp. cx-51.
KEGG pathway yim00130
Class: Metabolism > Metabolism of cofactors and vitamins
